Lipoprotein biosynthesis (signal peptide cleavage) in Legionella donaldsonii

Class: Protein modification. Proteins placed by automatic annotation (unreviewed entries).

Other members. Genes: lspA (NCTC13292_01940, A0A378J6K5)
